One subsystem of AGORA2 Anaerococcus rubeinfantis DSM 101186, a genome-scale metabolic model of Anaerococcus rubeinfantis DSM 101186, version 2.01: 3 reactions and 5 genes.

1. Formate Dehydrogenase, EC 1.2.1.2
   Formate + NAD+ => CO2 + NADH  (cytosol)
   Genes: BN3265_RS07190 or BN3265_RS07175
   Rhea 15988; KEGG R00519; MetaNetX MNXR99475

2. Glyoxylate Oxidase
   glyoxylate + H2O + NAD+ => 2 H+ + NADH + oxalate(2-)  (cytosol)
   Genes: BN3265_RS03955
   MetaNetX MNXR100304

3. Phosphoglycolate Phosphatase, EC 3.1.3.18
   2-phosphonatoglycolate(3-) + H2O => glycolate + phosphate  (cytosol)
   Genes: BN3265_RS06180 or BN3265_RS00570
   MetaNetX MNXR4193

Subsystem: Glyoxylate and dicarboxylate metabolism